A KEGG organism pathway
Organism: Onychostruthus taczanowskii (white-rumped snowfinch) (Eukaryotes > Animals > Birds > Passeriformes)
The steps and any description are KEGG's general ones. This genome's genes are matched to them by orthology.

[Interactions and regulation (reference wiring, genes placed by orthology)]
3',5'-Cyclic AMP activates RAPGEF2 and PRKACB.
RAPGEF2 activates HRAS group (HRAS, KRAS, NRAS, RRAS2, MRAS).
HRAS group activates BRAF and RAF1.
HRAS group is linked to MAP3K1 (relation type not given).
RAF1 phosphorylates MAP2K1 and MAP2K2.
MAP2K2 phosphorylates MAPK1.
MAPK1 binds LAMTOR3.
MAPK1 phosphorylates MAPT, STMN1, PLA2G4F group (PLA2G4F, PLA2G4A, 121332891 [PLA2G4], 121333210 [PLA2G4], 121333319 [PLA2G4], 121333326 [PLA2G4], 121335230 [PLA2G4], 121335248 [PLA2G4]), MKNK1/MKNK2, RPS6KA6 group (RPS6KA6, RPS6KA2, RPS6KA3, RPS6KA1), ELK4 and the complex of MYC + MAX.
LAMTOR3 binds MAP2K1 and MAP2K2.
MAP2K1 phosphorylates MAPK1.
RPS6KA6 group phosphorylates ATF4.
MKNK1/MKNK2 phosphorylates ATF4.
BRAF phosphorylates MAP2K1 and MAP2K2.
MAP3K1 phosphorylates CHUK/IKBKB/IKBKG, MAP2K4, MAP2K1 and MAP2K2.
CHUK/IKBKB/IKBKG acts indirectly on NFKB1/NFKB2/RELA.
MAP2K4 binds MAPK8IP3, CRKL/CRK and ARRB1.
MAP2K4 phosphorylates MAPK9/MAPK10/MAPK8.
MAPK8IP3 binds MAP3K1.
MAPK9/MAPK10/MAPK8 binds MAPK8IP3 and CRKL/CRK.
MAPK9/MAPK10/MAPK8 phosphorylates JUN/FOS and JUND.
MAPK9/MAPK10/MAPK8 inhibits NFATC1 and NFATC3 by phosphorylation.
PRKACB phosphorylates RAP1A/RAP1B.
RAP1A/RAP1B activates BRAF.
Diacylglycerol activates PRKCA/PRKCB and PRKACB.
PRKCA/PRKCB phosphorylates HRAS group and RAF1.
CACNA1A group (CACNA1A, CACNA1C, CACNA1D, CACNA1E, CACNA1F, CACNA1G, CACNA1H, CACNA1I, CACNA1S, CACNA2D1, CACNA2D2, CACNA2D3, CACNA2D4, CACNB1, CACNB2, CACNB3, CACNB4, CACNG1, CACNG2, CACNG3, CACNG4, CACNG5, 121336980 [CACNA1B], 121339953 [CACNG7]) is linked to RASGRF1/RASGRF2 and RASGRP1/RASGRP3 via Calcium cation.
RASGRP1/RASGRP3 activates HRAS group.
RASGRF1/RASGRF2 activates HRAS group.
EGF group (EGF, TGFA, EREG, AREG, FGF1, FGF2, FGF6, FGF20, FGF3, FGF4, FGF22, FGF8, FGF9, FGF18, FGF7, FGF16, FGF10, FGF5, FGF19, FGF23, NGF, BDNF, NTF3, INS, IGF1, IGF2, PDGFA, PDGFB, PDGFD, PDGFC, CSF1, KITLG, FLT3LG, VEGFA, PGF, VEGFD, VEGFC, HGF, ANGPT1, ANGPT2, ANGPT4, EFNA5, EFNA3, EFNA1, EFNA2, GDNF, NRTN, ARTN, PSPN, 121332149 [EFNA]) activates EGFR group (EGFR, ERBB2, ERBB4, FGFR1, FGFR2, FGFR3, FGFR4, NGFR, NTRK1, NTRK2, INSR, IGF1R, PDGFRA, PDGFRB, CSF1R, KIT, FLT3, FLT1, FLT4, KDR, MET, TEK, EPHA2, RET, 121346527 [FLT1]).
GNA12/GNG12 activates RASA2.
RASA2 inhibits HRAS group.
SOS1/SOS2 binds GRB2.
SOS1/SOS2 activates HRAS group.
GRB2 binds EGFR group.
NF1 inhibits HRAS group.
RASA1 inhibits HRAS group.
PTPRR group (PTPRR, PTPN5, PTPN7, DUSP3) inhibits MAPK1 by dephosphorylation.
DUSP1 group (DUSP1, DUSP4, DUSP16, DUSP8, DUSP5, DUSP7, DUSP6, DUSP10) inhibits MAPK1 by dephosphorylation.
HSPA8 inhibits MAPK9/MAPK10/MAPK8.
PPP3CB group (PPP3CB, PPP3CA, PPP3CC, PPP3R1) dephosphorylates NFATC1 and NFATC3.
The complex of SRF + ELK4 induces expression of FOS.
SRF binds ELK4.
RAC1 group (RAC1, CDC42, RAC2, RAC3) activates MAP3K1 and PAK1/PAK2.
PAK1/PAK2 phosphorylates MAP3K2/MAP3K3/121338070 [MAP3K3].
NRK/MAP4K4 phosphorylates MAP3K1.
MAP4K3 phosphorylates MAP3K1.
MAP3K9/MAP3K21 phosphorylates MAP2K7.
MAP2K7 binds MAPK8IP3.
MAP2K7 phosphorylates MAPK9/MAPK10/MAPK8.
MAP3K8 phosphorylates MAP3K14, CHUK/IKBKB/IKBKG, MAP2K1 and MAP2K2.
MAP3K14 acts indirectly on NFKB1/NFKB2/RELA.
MAP3K14 phosphorylates CHUK/IKBKB/IKBKG.
PPM1A inhibits MAP2K3, MAP2K6, MAP2K7 and MAP2K4 by dephosphorylation.
MAP2K6 phosphorylates MAPK11 group (MAPK11, MAPK12, MAPK14, MAPK13).
MAPK11 group phosphorylates ATF2, ELK4, DDIT3, MAX, MEF2C, MAPKAPK5, MAPKAPK2/MAPKAPK3, RPS6KA5 and 121331999 [CDC25B].
RPS6KA5 phosphorylates ATF4.
MAPKAPK2/MAPKAPK3 phosphorylates HSPB1 and ATF4.
MAPKAPK5 phosphorylates HSPB1.
MAP2K3 phosphorylates MAPK11 group.
MAPK8IP1/121339665 [MAPK8IP2] binds MAPK9/MAPK10/MAPK8 and MAP2K7.
DUSP4 group (DUSP4, DUSP16, DUSP8, DUSP5, DUSP7, DUSP10) inhibits MAPK9/MAPK10/MAPK8 and MAPK11 group by dephosphorylation.
MECOM inhibits MAPK9/MAPK10/MAPK8.
121340076 [TNF] activates TNFRSF1A.
TNFRSF1A is linked to TRADD (relation type not given).
TRADD activates TRAF2.
TRADD indirectly activates CASP3.
CASP3 activates STK4/STK3, PAK1/PAK2 and MAP3K1.
TRAF2 activates MAP3K5, MAP3K1 and TAB1.
TAB1 activates MAP3K7.
MAP3K7 phosphorylates MAP3K14, CHUK/IKBKB/IKBKG, MAP2K3, MAP2K6 and NLK.
MAP3K5 phosphorylates MAP2K3 and MAP2K6.
IL1B activates IL1RAP/121343206 [IL1R1].
IL1RAP/121343206 [IL1R1] activates MYD88.
MYD88 activates IRAK4.
IRAK4 indirectly activates TRAF6.
TRAF6 binds TAB1.
FASLG activates FAS.
FAS activates 121344537 [DAXX].
121344537 [DAXX] activates MAP3K5.
TGFB2/TGFB3 activates TGFBR2/TGFBR1/121338419 [TGFBR2].
TGFBR2/TGFBR1/121338419 [TGFBR2] activates 121344537 [DAXX].
MAP3K12/MAP3K13 phosphorylates MAP2K7.
MAP3K20 phosphorylates MAP2K7.
AKT1/AKT3 inhibits MAP3K5 and MAP2K4 by phosphorylation.
PTPRR group inhibits MAPK9/MAPK10/MAPK8 and MAPK11 group by dephosphorylation.
GADD45A/GADD45G/GADD45B activates MAP3K4.
MAP3K4 activates MAP2K3 and MAP2K6 by phosphorylation.
TAB2 binds TRAF6.
TAB2 activates MAP3K7.
TAOK3/TAOK1 activates MAP2K3 and MAP2K6 by phosphorylation.
PPM1B inhibits MAP3K7 by dephosphorylation.
PPP5C inhibits MAP3K5 by dephosphorylation.

[Genes]
DUSP4 (121331356): dual specificity protein phosphatase 4 [K04459; EC 3.1.3.16, 3.1.3.48]
PGF (121331390): placenta growth factor isoform X1 [K16859]
EGF (121331417): pro-epidermal growth factor [K04357]
EFNA5 (121331461): ephrin-A5 isoform X1 [K05462]
GDNF (121331524): glial cell line-derived neurotrophic factor [K05452]
ANGPT4 (121331593): angiopoietin-4 [K05467]
MAPK8IP1 (121331672): C-Jun-amino-terminal kinase-interacting protein 1 isoform X1 [K04434]
PPM1A (121331694): protein phosphatase 1A isoform X1 [K04457; EC 3.1.3.16]
RPS6KA6 (121331724): ribosomal protein S6 kinase alpha-6 isoform X1 [K04373; EC 2.7.11.1]
NRK (121331755): nik-related protein kinase isoform X1 [K04407; EC 2.7.11.1]
121331999: uncharacterized protein LOC121331999 isoform X1 [K05866; EC 3.1.3.48]
NTRK2 (121332035): BDNF/NT-3 growth factors receptor isoform X1 [K04360; EC 2.7.10.1]
EFNA3 (121332133): ephrin-A3 isoform X1 [K05462]
EFNA1 (121332134): ephrin-A1 isoform X1 [K05462]
121332149: ephrin-A [K05462]
NTRK1 (121332151): high affinity nerve growth factor receptor [K03176; EC 2.7.10.1]
MAPK9 (121332208): mitogen-activated protein kinase 9 isoform X1 [K04440; EC 2.7.11.24]
FGFR4 (121332220): fibroblast growth factor receptor 4 isoform X1 [K05095; EC 2.7.10.1]
FLT4 (121332253): vascular endothelial growth factor receptor 3 isoform X1 [K05097; EC 2.7.10.1]
PDGFRB (121332255): platelet-derived growth factor receptor beta [K05089; EC 2.7.10.1]
CSF1R (121332269): macrophage colony-stimulating factor 1 receptor isoform X1 [K05090; EC 2.7.10.1]
FGF1 (121332343): fibroblast growth factor 1 isoform X1 [K18496]
DUSP1 (121332379): dual specificity protein phosphatase 1 isoform X1 [K21278; EC 3.1.3.16, 3.1.3.48]
RASA1 (121332559): ras GTPase-activating protein 1 [K04352]
RPS6KA2 (121332585): ribosomal protein S6 kinase alpha-2 [K04373; EC 2.7.11.1]
MEF2C (121332630): myocyte-specific enhancer factor 2C isoform X1 [K04454]
AKT1 (121332631): RAC-alpha serine/threonine-protein kinase isoform X1 [K04456; EC 2.7.11.1]
GADD45A (121332644): growth arrest and DNA damage-inducible protein GADD45 alpha [K04402]
GNG12 (121332670): guanine nucleotide-binding protein G(I)/G(S)/G(O) subunit gamma-12 [K04347]
TGFB3 (121332674): transforming growth factor beta-3 proprotein [K13377]
GADD45G (121332735): growth arrest and DNA damage-inducible protein GADD45 gamma [K04402]
BRAF (121332742): serine/threonine-protein kinase B-raf isoform X1 [K04365; EC 2.7.11.1]
KRAS (121332765): GTPase KRas [K07827]
CACNA2D4 (121332806): voltage-dependent calcium channel subunit alpha-2/delta-4 [K04861]
IGF1 (121332824): insulin-like growth factor I [K05459]
121332891: cytosolic phospholipase A2 epsilon-like [K16342; EC 3.1.1.4]
CACNA1C (121332892): voltage-dependent L-type calcium channel subunit alpha-1C isoform X1 [K04850]
FGF23 (121332918): fibroblast growth factor 23 [K22428]
DUSP16 (121332935): dual specificity protein phosphatase 16 [K04459; EC 3.1.3.16, 3.1.3.48]
FGF6 (121332950): fibroblast growth factor 6 [K04358]
MAP3K14 (121332978): mitogen-activated protein kinase kinase kinase 14 isoform X1 [K04466; EC 2.7.11.25]
IRAK4 (121333037): interleukin-1 receptor-associated kinase 4 isoform X1 [K04733; EC 2.7.11.1]
CDC42 (121333079): cell division control protein 42 homolog [K04393]
MAP3K21 (121333089): mitogen-activated protein kinase kinase kinase 21 [K17534; EC 2.7.11.25]
FOS (121333162): proto-oncogene c-Fos [K04379]
121333210: cytosolic phospholipase A2 beta-like [K16342; EC 3.1.1.4]
MAP3K9 (121333237): mitogen-activated protein kinase kinase kinase 9 [K04417; EC 2.7.11.25]
121333319: cytosolic phospholipase A2 epsilon-like [K16342; EC 3.1.1.4]
121333326: cytosolic phospholipase A2 epsilon-like [K16342; EC 3.1.1.4]
RPS6KA3 (121333423): ribosomal protein S6 kinase alpha-3 isoform X1 [K04373; EC 2.7.11.1]
NFATC3 (121333745): nuclear factor of activated T-cells, cytoplasmic 3 isoform X1 [K17333]
TRADD (121333951): tumor necrosis factor receptor type 1-associated DEATH domain protein [K03171]
TGFA (121334122): protransforming growth factor alpha [K08774]
DUSP10 (121334137): dual specificity protein phosphatase 10 [K20216; EC 3.1.3.16, 3.1.3.48]
TEK (121334200): angiopoietin-1 receptor isoform X1 [K05121; EC 2.7.10.1]
CACNB3 (121334254): voltage-dependent L-type calcium channel subunit beta-3 isoform X1 [K04864]
NR4A1 (121334298): nuclear receptor subfamily 4 group A member 1 [K04465]
DDIT3 (121334313): DNA damage-inducible transcript 3 protein [K04452]
RAC1 (121334327): ras-related C3 botulinum toxin substrate 1 [K04392]
GNA12 (121334382): guanine nucleotide-binding protein subunit alpha-12 [K04346]
CACNA1H (121334509): voltage-dependent T-type calcium channel subunit alpha-1H isoform X1 [K04855]
PDGFA (121334533): platelet-derived growth factor subunit A isoform X1 [K04359]
MAP2K3 (121334535): dual specificity mitogen-activated protein kinase kinase 3 isoform X1 [K04432; EC 2.7.12.2]
PRKCB (121334557): protein kinase C beta type isoform X1 [K19662; EC 2.7.11.13]
CACNG3 (121334558): voltage-dependent calcium channel gamma-3 subunit [K04868]
RASGRP1 (121334601): RAS guanyl-releasing protein 1 [K04350]
PLA2G4F (121334606): cytosolic phospholipase A2 zeta isoform X1 [K16342; EC 3.1.1.4]
PDGFRA (121334956): platelet-derived growth factor receptor alpha [K04363; EC 2.7.10.1]
KDR (121334972): vascular endothelial growth factor receptor 2 [K05098; EC 2.7.10.1]
FGFR3 (121334977): fibroblast growth factor receptor 3 isoform X1 [K05094; EC 2.7.10.1]
FGF20 (121335142): fibroblast growth factor 20 [K04358]
KIT (121335186): mast/stem cell growth factor receptor Kit isoform X1 [K05091; EC 2.7.10.1]
121335230: cytosolic phospholipase A2 epsilon-like [K16342; EC 3.1.1.4]
121335248: cytosolic phospholipase A2 epsilon-like [K16342; EC 3.1.1.4]
ATF2 (121335296): cyclic AMP-dependent transcription factor ATF-2 isoform X1 [K04450]
MAP3K20 (121335529): mitogen-activated protein kinase kinase kinase 20 isoform X1 [K04424; EC 2.7.11.25]
MAP3K12 (121335582): mitogen-activated protein kinase kinase kinase 12 [K04423; EC 2.7.11.25]
PPP3R1 (121335736): calcineurin subunit B type 1 isoform X1 [K06268]
AKT3 (121335752): RAC-gamma serine/threonine-protein kinase [K04456; EC 2.7.11.1]
MAP3K4 (121335758): mitogen-activated protein kinase kinase kinase 4 isoform X1 [K04428; EC 2.7.11.25]
VEGFA (121335759): vascular endothelial growth factor A isoform X1 [K05448]
MAP4K3 (121335763): mitogen-activated protein kinase kinase kinase kinase 3 isoform X1 [K04406; EC 2.7.11.1]
SOS1 (121335781): son of sevenless homolog 1 isoform X1 [K03099]
RASGRP3 (121335821): ras guanyl-releasing protein 3 isoform X1 [K12362]
MAPK8IP3 (121335869): C-Jun-amino-terminal kinase-interacting protein 3 isoform X1 [K04436]
PPP3CB (121336057): serine/threonine-protein phosphatase 2B catalytic subunit beta isoform isoform X1 [K04348; EC 3.1.3.16]
RET (121336116): proto-oncogene tyrosine-protein kinase receptor Ret [K05126; EC 2.7.10.1]
CHUK (121336198): LOW QUALITY PROTEIN: inhibitor of nuclear factor kappa-B kinase subunit alpha [K04467; EC 2.7.11.10]
CACNA2D1 (121336290): voltage-dependent calcium channel subunit alpha-2/delta-1 isoform X1 [K04858]
HGF (121336301): hepatocyte growth factor [K05460]
MAPK11 (121336326): mitogen-activated protein kinase 11 [K04441; EC 2.7.11.24]
MAPK12 (121336380): mitogen-activated protein kinase 12 isoform X1 [K04441; EC 2.7.11.24]
MECOM (121336547): histone-lysine N-methyltransferase MECOM isoform X1 [K04462; EC 2.1.1.367]
IL1RAP (121336666): interleukin 1 receptor accessory protein [K04723]
MAX (121336794): protein max [K04453]
TRAF2 (121336904): TNF receptor-associated factor 2 isoform X1 [K03173; EC 2.3.2.27]
121336980: voltage-dependent calcium channel N type alpha-1B [K04849]
MAP3K2 (121337177): mitogen-activated protein kinase kinase kinase 2 isoform X1 [K04420; EC 2.7.11.25]
IKBKG (121337229): NF-kappa-B essential modulator [K07210]
MYC (121337475): myc proto-oncogene protein [K04377]
TGFBR2 (121337638): TGF-beta receptor type-2 [K04388; EC 2.7.11.30]
CACNB4 (121337807): voltage-dependent L-type calcium channel subunit beta-4 isoform X1 [K04865]
SRF (121337889): serum response factor [K04378]
CACNB2 (121337974): voltage-dependent L-type calcium channel subunit beta-2 isoform X1 [K04863]
MAP3K8 (121338045): mitogen-activated protein kinase kinase kinase 8 [K04415; EC 2.7.11.25]
121338070: mitogen-activated protein kinase kinase kinase 3-like isoform X1 [K04421; EC 2.7.11.25]
MRAS (121338131): ras-related protein M-Ras [K07831]
MYD88 (121338173): myeloid differentiation primary response protein MyD88 [K04729]
MAP2K6 (121338227): dual specificity mitogen-activated protein kinase kinase 6 [K04433; EC 2.7.12.2]
RAC3 (121338241): ras-related C3 botulinum toxin substrate 3 isoform X1 [K07861]
GRB2 (121338247): growth factor receptor-bound protein 2 [K04364]
CACNA1G (121338347): voltage-dependent T-type calcium channel subunit alpha-1G [K04854]
121338419: TGF-beta receptor type-2-like [K04388; EC 2.7.11.30]
PRKCA (121338479): protein kinase C alpha type isoform X1 [K02677; EC 2.7.11.13]
CACNG4 (121338485): voltage-dependent calcium channel gamma-4 subunit [K04869]
CACNG5 (121338488): voltage-dependent calcium channel gamma-5 subunit isoform X1 [K04870]
CACNG1 (121338489): voltage-dependent calcium channel gamma-1 subunit [K04866]
KITLG (121338620): kit ligand isoform X1 [K05461]
DUSP6 (121338652): dual specificity protein phosphatase 6 [K21946; EC 3.1.3.16, 3.1.3.48]
SOS2 (121338675): son of sevenless homolog 2 [K03099]
MAPKAPK5 (121338963): MAP kinase-activated protein kinase 5 isoform X1 [K04442; EC 2.7.11.1]
MAPK1 (121339021): mitogen-activated protein kinase 1 [K04371; EC 2.7.11.24]
MAP2K7 (121339061): dual specificity mitogen-activated protein kinase kinase 7 isoform X1 [K04431; EC 2.7.12.2]
CACNA1A (121339162): voltage-dependent P/Q-type calcium channel subunit alpha-1A [K04344]
CACNA1F (121339170): LOW QUALITY PROTEIN: voltage-dependent L-type calcium channel subunit alpha-1F [K04853]
TNFRSF1A (121339307): tumor necrosis factor receptor superfamily member 1A [K03158]
RAP1B (121339432): ras-related protein Rap-1b [K07836]
FGF19 (121339461): fibroblast growth factor 19 [K22603]
PTPRR (121339466): receptor-type tyrosine-protein phosphatase R [K04458; EC 3.1.3.48]
121339665: mitogen-activated protein kinase 8 interacting protein 2 [K04435]
ERBB4 (121339684): receptor tyrosine-protein kinase erbB-4 isoform X1 [K05085; EC 2.7.10.1]
BDNF (121339721): brain-derived neurotrophic factor isoform X1 [K04355]
FGF2 (121339852): fibroblast growth factor 2 [K18497]
FGF3 (121339869): fibroblast growth factor 3 [K04358]
MAPK10 (121339886): mitogen-activated protein kinase 10 isoform X1 [K04440; EC 2.7.11.24]
FGF4 (121339895): fibroblast growth factor 4 [K04358]
121339953: voltage-dependent calcium channel gamma-7 [K04872]
MAP3K7 (121339974): mitogen-activated protein kinase kinase kinase 7 isoform X1 [K04427; EC 2.7.11.25]
121340076: tumor necrosis factor superfamily, member 2 [K03156]
ANGPT1 (121340207): angiopoietin-1 [K05465]
STK3 (121340270): serine/threonine-protein kinase 3 [K04412]
RELA (121340600): transcription factor p65 [K04735]
PPM1B (121340642): protein phosphatase 1B isoform X1 [K04461; EC 3.1.3.16]
PPP5C (121340733): serine/threonine-protein phosphatase 5 [K04460; EC 3.1.3.16]
HSPA8 (121340919): heat shock cognate 71 kDa protein [K03283]
PAK1 (121341034): serine/threonine-protein kinase PAK 1 [K04409; EC 2.7.11.1]
RASA2 (121341149): ras GTPase-activating protein 2 isoform X1 [K08053]
MAP3K1 (121341271): mitogen-activated protein kinase kinase kinase 1 isoform X1 [K04416; EC 2.7.11.25]
INSR (121341361): insulin receptor [K04527; EC 2.7.10.1]
DUSP8 (121341486): dual specificity protein phosphatase 8 isoform X1 [K04459; EC 3.1.3.16, 3.1.3.48]
RRAS2 (121341518): ras-related protein R-Ras2 [K07830]
PTPN5 (121341525): tyrosine-protein phosphatase non-receptor type 5 [K18018; EC 3.1.3.48]
INS (121341561): insulin [K04526]
IGF2 (121341566): insulin-like growth factor II [K13769]
MAPK8 (121341643): mitogen-activated protein kinase 8 isoform X1 [K04440; EC 2.7.11.24]
NFKB2 (121341673): nuclear factor NF-kappa-B p100 subunit [K04469]
FGF22 (121341713): fibroblast growth factor 22 isoform X1 [K04358]
FAS (121341716): tumor necrosis factor receptor superfamily member 6 [K04390]
FGF8 (121341856): fibroblast growth factor 8 [K04358]
FGFR2 (121341866): fibroblast growth factor receptor 2 isoform X1 [K05093; EC 2.7.10.1]
DUSP5 (121341955): dual specificity protein phosphatase 5 [K04459; EC 3.1.3.16, 3.1.3.48]
FLT1 (121341965): vascular endothelial growth factor receptor 1 [K05096; EC 2.7.10.1]
FLT3 (121341980): receptor-type tyrosine-protein kinase FLT3 [K05092; EC 2.7.10.1]
FGF9 (121342010): fibroblast growth factor 9 [K04358]
RPS6KA5 (121342026): ribosomal protein S6 kinase alpha-5 isoform X1 [K04445; EC 2.7.11.1]
PAK2 (121342095): serine/threonine-protein kinase PAK 2 [K04410; EC 2.7.11.1]
MAP3K13 (121342107): mitogen-activated protein kinase kinase kinase 13 isoform X1 [K04422; EC 2.7.11.25]
EFNA2 (121342246): ephrin-A2 [K05462]
VEGFD (121342258): vascular endothelial growth factor D [K05449]
ATF4 (121342294): cyclic AMP-dependent transcription factor ATF-4 [K04374]
RAC2 (121342323): ras-related C3 botulinum toxin substrate 2 [K07860]
CACNA1I (121342336): voltage-dependent T-type calcium channel subunit alpha-1I [K04856]
CACNG2 (121342411): voltage-dependent calcium channel gamma-2 subunit [K04867]
PDGFB (121342441): platelet-derived growth factor subunit B [K17386]
TAB1 (121342470): TGF-beta-activated kinase 1 and MAP3K7-binding protein 1 [K04403]
PDGFD (121342519): platelet-derived growth factor D isoform X1 [K05450]
GADD45B (121342547): growth arrest and DNA damage-inducible protein GADD45 beta [K04402]
STMN1 (121342793): stathmin [K04381]
RPS6KA1 (121342944): ribosomal protein S6 kinase alpha-1 isoform X1 [K04373; EC 2.7.11.1]
MAP4K4 (121343111): mitogen-activated protein kinase kinase kinase kinase 4 isoform X1 [K04407; EC 2.7.11.1]
FGF18 (121343112): fibroblast growth factor 18 [K04358]
121343206: interleukin 1 receptor type I [K04386]
IGF1R (121343296): insulin-like growth factor 1 receptor isoform X1 [K05087; EC 2.7.10.1]
RASGRF1 (121343378): ras-specific guanine nucleotide-releasing factor 1 [K04349]
MAP2K5 (121343470): dual specificity mitogen-activated protein kinase kinase 5 isoform X1 [K04463; EC 2.7.12.2]
FGF7 (121343508): fibroblast growth factor 7 isoform X1 [K04358]
MAP2K1 (121343563): dual specificity mitogen-activated protein kinase kinase 1 [K04368; EC 2.7.12.2]
STK4 (121343789): serine/threonine-protein kinase 4 isoform X1 [K04411]
EPHA2 (121343894): LOW QUALITY PROTEIN: ephrin type-A receptor 2 [K05103; EC 2.7.10.1]
CACNA1E (121344219): voltage-dependent R-type calcium channel subunit alpha-1E [K04852]
FASLG (121344224): tumor necrosis factor ligand superfamily member 6 [K04389]
PSPN (121344355): persephin [K25416]
CRKL (121344397): crk-like protein [K04438]
TAOK3 (121344505): serine/threonine-protein kinase TAO3 isoform X1 [K04429; EC 2.7.11.1]
121344537: death-associated protein 6 [K02308]
FLT3LG (121344543): fms-related tyrosine kinase 3 ligand isoform X1 [K05454]
PLA2G4A (121344622): cytosolic phospholipase A2 isoform X1 [K16342; EC 3.1.1.4]
ANGPT2 (121344791): angiopoietin-2 isoform X1 [K05466]
MET (121344817): hepatocyte growth factor receptor [K05099; EC 2.7.10.1]
HRAS (121344866): GTPase HRas [K02833]
TRAF6 (121344869): TNF receptor-associated factor 6 [K03175; EC 2.3.2.27]
ARTN (121344926): artemin isoform X1 [K25415]
PRKACB (121344945): cAMP-dependent protein kinase catalytic subunit beta isoform X1 [K04345; EC 2.7.11.11]
MKNK1 (121345002): MAP kinase-interacting serine/threonine-protein kinase 1 isoform X1 [K04372; EC 2.7.11.1]
JUN (121345151): transcription factor AP-1 [K04448]
ARRB1 (121345458): beta-arrestin-1 isoform X1 [K04439]
CACNA1S (121345503): voltage-dependent L-type calcium channel subunit alpha-1S isoform X1 [K04857]
MAPKAPK2 (121345510): MAP kinase-activated protein kinase 2 [K04443; EC 2.7.11.1]
ELK4 (121345524): ETS domain-containing protein Elk-4 [K04376]
PTPN7 (121345545): tyrosine-protein phosphatase non-receptor type 7 [K18019; EC 3.1.3.48]
MKNK2 (121345569): MAP kinase-interacting serine/threonine-protein kinase 2 [K04372; EC 2.7.11.1]
CSF1 (121345642): macrophage colony-stimulating factor 1 isoform X1 [K05453]
NGF (121345667): beta-nerve growth factor [K02582]
NRAS (121345673): GTPase NRas [K07828]
CRK (121345696): adapter molecule crk isoform X1 [K04438]
HSPB1 (121345824): heat shock protein beta-1 [K04455]
TAOK1 (121345880): serine/threonine-protein kinase TAO1 isoform X1 [K04429; EC 2.7.11.1]
TAB2 (121346041): TGF-beta-activated kinase 1 and MAP3K7-binding protein 2 isoform X1 [K04404]
MAP3K5 (121346192): mitogen-activated protein kinase kinase kinase 5 isoform X1 [K04426; EC 2.7.11.25]
121346527: vascular endothelial growth factor receptor kdr-like isoform X1 [K05096; EC 2.7.10.1]
FGF16 (121346532): fibroblast growth factor 16 [K04358]
PPP3CA (121346564): serine/threonine-protein phosphatase 2B catalytic subunit alpha isoform [K04348; EC 3.1.3.16]
LAMTOR3 (121346582): ragulator complex protein LAMTOR3 [K04370]
NFKB1 (121346585): nuclear factor NF-kappa-B p105 subunit isoform X1 [K02580]
FGF10 (121346652): fibroblast growth factor 10 [K04358]
PPP3CC (121346741): serine/threonine-protein phosphatase 2B catalytic subunit gamma isoform isoform X1 [K04348; EC 3.1.3.16]
FGFR1 (121346743): fibroblast growth factor receptor 1 isoform X1 [K04362; EC 2.7.10.1]
IL1B (121346759): interleukin-1 beta [K04519]
MAP2K2 (121346775): dual specificity mitogen-activated protein kinase kinase 2 isoform X1 [K04369; EC 2.7.12.2]
IKBKB (121346776): inhibitor of nuclear factor kappa-B kinase subunit beta [K07209; EC 2.7.11.10]
NRTN (121346818): neurturin isoform X1 [K25414]
EGFR (121346981): LOW QUALITY PROTEIN: epidermal growth factor receptor [K04361; EC 2.7.10.1]
NLK (121347054): serine/threonine-protein kinase NLK [K04468; EC 2.7.11.24]
NF1 (121347093): neurofibromin isoform X1 [K08052]
CACNA1D (121347178): voltage-dependent L-type calcium channel subunit alpha-1D [K04851]
CACNA2D3 (121347256): voltage-dependent calcium channel subunit alpha-2/delta-3 [K04860]
DUSP7 (121347288): dual specificity protein phosphatase 7 [K04459; EC 3.1.3.16, 3.1.3.48]
JUND (121347294): transcription factor jun-D [K04449]
CACNA2D2 (121347336): voltage-dependent calcium channel subunit alpha-2/delta-2 isoform X1 [K04859]
MAPKAPK3 (121347385): MAP kinase-activated protein kinase 3 [K04444; EC 2.7.11.1]
CACNB1 (121347543): voltage-dependent L-type calcium channel subunit beta-1 [K04862]
MAP3K3 (121347567): mitogen-activated protein kinase kinase kinase 3 [K04421; EC 2.7.11.25]
ERBB2 (121347628): receptor tyrosine-protein kinase erbB-2 isoform X1 [K05083; EC 2.7.10.1]
NGFR (121347659): tumor necrosis factor receptor superfamily member 16 [K02583]
MAPT (121347686): microtubule-associated protein tau isoform X1 [K04380]
DUSP3 (121347732): dual specificity protein phosphatase 3 [K17614; EC 3.1.3.16, 3.1.3.48]
RASGRF2 (121347760): ras-specific guanine nucleotide-releasing factor 2 [K12326]
TGFB2 (121347800): transforming growth factor beta-2 proprotein [K13376]
NTF3 (121347876): neurotrophin-3 isoform X1 [K04356]
MAPK14 (121348027): mitogen-activated protein kinase 14 isoform X1 [K04441; EC 2.7.11.24]
MAPK13 (121348029): mitogen-activated protein kinase 13 [K04441; EC 2.7.11.24]
RAP1A (121348043): ras-related protein Rap-1A isoform X1 [K04353]
EREG (121348077): proepiregulin [K09784]
MAP2K4 (121348148): dual specificity mitogen-activated protein kinase kinase 4 [K04430; EC 2.7.12.2]
FGF5 (121348168): fibroblast growth factor 5 isoform X1 [K04358]
AREG (121348171): amphiregulin [K09782]
TGFBR1 (121348208): TGF-beta receptor type-1 [K04674; EC 2.7.11.30]
NFATC1 (121348224): nuclear factor of activated T-cells, cytoplasmic 1 isoform X1 [K04446]
RAF1 (121348231): RAF proto-oncogene serine/threonine-protein kinase isoform X1 [K04366; EC 2.7.11.1]
RAPGEF2 (121348413): rap guanine nucleotide exchange factor 2 isoform X1 [K08018]
PDGFC (121348428): platelet-derived growth factor C [K05450]
VEGFC (121348435): vascular endothelial growth factor C [K05449]
CASP3 (121348441): caspase-3 [K02187; EC 3.4.22.56]

[Compounds on the reference map, across all species]
Calcium cation; Diacylglycerol; Lipopolysaccharide; 3',5'-Cyclic AMP; D-myo-Inositol 1,4,5-trisphosphate

The pathway described above: MAPK signaling pathway - Onychostruthus taczanowskii (white-rumped snowfinch)
KEGG pathway otc04010
Class: Environmental Information Processing > Signal transduction

The mitogen-activated protein kinase (MAPK) cascade is a highly conserved module that is involved in various cellular functions, including cell proliferation, differentiation and migration. Mammals express at least four distinctly regulated groups of MAPKs, extracellular signal-related kinases (ERK)-1/2, Jun amino-terminal kinases (JNK1/2/3), p38 proteins (p38alpha/beta/gamma/delta) and ERK5, that are activated by specific MAPKKs: MEK1/2 for ERK1/2, MKK3/6 for the p38, MKK4/7 (JNKK1/2) for the JNKs, and MEK5 for ERK5. Each MAPKK, however, can be activated by more than one MAPKKK, increasing the complexity and diversity of MAPK signalling. Presumably each MAPKKK confers responsiveness to distinct stimuli. For example, activation of ERK1/2 by growth factors depends on the MAPKKK c-Raf, but other MAPKKKs may activate ERK1/2 in response to pro-inflammatory stimuli.

[Diseases]
Short-rib thoracic dysplasia (H02157)

[Related pathways]
Phosphatidylinositol signaling system; Cell cycle; p53 signaling pathway; Apoptosis; Wnt signaling pathway
